Pathway: Carbon fixation in photosynthetic organisms - Thiomicrospira sp. S5
KEGG pathway thio00710
Organism: Thiomicrospira sp. S5 (Prokaryotes > Bacteria > other Gammaproteobacteria > Thiomicrospira)
Projected from a reference pathway through KEGG orthologs, so not all of it need apply to this organism.
Class: Metabolism > Energy metabolism

## Reductive pentose phosphate cycle (Calvin cycle) (module M00165, partly present)
(1) CO2 + D-Ribulose 1,5-bisphosphate => 3-Phospho-D-glycerate. D-Ribulose 1,5-bisphosphate + CO2 + H2O <=> 2 3-Phospho-D-glycerate (R00024, EC 4.1.1.39). Catalysed by ribulose-bisphosphate carboxylase large chain: rbcL (AYJ59_04795), rbcL (AYJ59_11040), AYJ59_11055; ribulose-bisphosphate carboxylase small chain: AYJ59_04800, AYJ59_11035.
(2) 3-Phospho-D-glycerate => 3-Phospho-D-glyceroyl phosphate. ATP + 3-Phospho-D-glycerate <=> ADP + 3-Phospho-D-glyceroyl phosphate (R01512, EC 2.7.2.3). Catalysed by phosphoglycerate kinase: AYJ59_11910.
(3) 3-Phospho-D-glyceroyl phosphate => D-Glyceraldehyde 3-phosphate. D-Glyceraldehyde 3-phosphate + Orthophosphate + NAD+ <=> 3-Phospho-D-glyceroyl phosphate + NADH + H+ (R01061, EC 1.2.1.12). Catalysed by glyceraldehyde 3-phosphate dehydrogenase (phosphorylating): AYJ59_11915.
(4) D-Glyceraldehyde 3-phosphate <=> Glycerone phosphate (R01015, EC 5.3.1.1). Catalysed by triosephosphate isomerase (TIM): AYJ59_09175.
(5) D-Glyceraldehyde 3-phosphate + Glycerone phosphate => D-Fructose 1,6-bisphosphate. D-Fructose 1,6-bisphosphate <=> Glycerone phosphate + D-Glyceraldehyde 3-phosphate (R01068, EC 4.1.2.13). Catalysed by fructose-bisphosphate aldolase, class II: AYJ59_11900.
(6) D-Fructose 1,6-bisphosphate => D-Fructose 6-phosphate. D-Fructose 1,6-bisphosphate + H2O <=> D-Fructose 6-phosphate + Orthophosphate (R00762, EC 3.1.3.11). Catalysed by fructose-1,6-bisphosphatase I: AYJ59_05895.
(7) D-Fructose 6-phosphate + D-Glyceraldehyde 3-phosphate <=> D-Erythrose 4-phosphate + D-Xylulose 5-phosphate (R01067, EC 2.2.1.1). Catalysed by transketolase: AYJ59_04960, AYJ59_04965, AYJ59_11920.
(8) D-Erythrose 4-phosphate + Glycerone phosphate => Sedoheptulose 1,7-bisphosphate. Sedoheptulose 1,7-bisphosphate <=> Glycerone phosphate + D-Erythrose 4-phosphate (R01829, EC 4.1.2.13). Catalysed by fructose-bisphosphate aldolase, class II: AYJ59_11900.
(9) From the product of step 7: D-Erythrose 4-phosphate + D-Fructose 6-phosphate => Sedoheptulose 7-phosphate + D-Glyceraldehyde 3-phosphate. Reaction R08575. No gene is listed for this step.
(10) From the product of step 8: Sedoheptulose 1,7-bisphosphate => Sedoheptulose 7-phosphate. Reaction R01845. No gene is listed for this step.
(11) Sedoheptulose 7-phosphate + D-Glyceraldehyde 3-phosphate <=> D-Ribose 5-phosphate + D-Xylulose 5-phosphate (R01641, EC 2.2.1.1). Catalysed by transketolase: AYJ59_04960, AYJ59_04965, AYJ59_11920.
(12) D-Ribose 5-phosphate <=> D-Ribulose 5-phosphate (R01056, EC 5.3.1.6). Catalysed by ribose 5-phosphate isomerase A: AYJ59_05465.
(13) From the product of step 11: D-Xylulose 5-phosphate => D-Ribulose 5-phosphate. D-Ribulose 5-phosphate <=> D-Xylulose 5-phosphate (R01529, EC 5.1.3.1). Catalysed by ribulose-phosphate 3-epimerase: AYJ59_11875.
(14) D-Ribulose 5-phosphate => D-Ribulose 1,5-bisphosphate. ATP + D-Ribulose 5-phosphate <=> ADP + D-Ribulose 1,5-bisphosphate (R01523, EC 2.7.1.19). Catalysed by phosphoribulokinase: AYJ59_00645.

## Further reactions
* Phosphoenolpyruvate => Oxaloacetate. Orthophosphate + Oxaloacetate <=> H2O + Phosphoenolpyruvate + CO2 (R00345, EC 4.1.1.31). Catalysed by phosphoenolpyruvate carboxylase: AYJ59_05725.

## Compounds on the reference map, across all species
H2O; CO2; Pyruvate; Oxaloacetate; L-Alanine; L-Aspartate; Phosphoenolpyruvate; D-Fructose 6-phosphate; Glycerone phosphate; D-Ribose 5-phosphate; D-Glyceraldehyde 3-phosphate; (S)-Malate; 3-Phospho-D-glycerate; D-Ribulose 5-phosphate; D-Xylulose 5-phosphate; 3-Phospho-D-glyceroyl phosphate; D-Erythrose 4-phosphate; D-Fructose 1,6-bisphosphate; Sedoheptulose 1,7-bisphosphate; D-Ribulose 1,5-bisphosphate; Sedoheptulose 7-phosphate

## Related pathways
* Glycolysis / Gluconeogenesis; Phenylalanine, tyrosine and tryptophan biosynthesis; Glyoxylate and dicarboxylate metabolism
